Pyruvate metabolism in unclassified Oscillibacter (metagenomic species pangenome msp_0505)
Subsystem of Gut microbiome atlas model msp_0505, a genome-scale metabolic model of unclassified Oscillibacter (metagenomic species pangenome msp_0505). It holds 12 reactions.
The model file names no subsystems; reactions are grouped by the subsystem or pathway that their identifiers have in BiGG, VMH, KEGG or MetaCyc, so a group may be only a fragment of its pathway.

1. (S)-Lactate:ferricytochrome-c 2-oxidoreductase, EC 1.1.2.3
   2 Cytochrome c3+ + L-Lactate -> Pyruvate + 2 H+ + 2 Cytochrome c2+  (cytosol)

2. ATP:pyruvate,water phosphotransferase, EC 2.7.9.2
   H2O + ATP + Pyruvate -> Phosphate + AMP + Phosphoenolpyruvate + H+  (cytosol)

3. ATP:pyruvate,orthophosphate phosphotransferase, EC 2.7.9.1
   PPi + AMP + Phosphoenolpyruvate -> ATP + Phosphate + Pyruvate + H+  (cytosol)

4. (S)-Malate:NADP+ oxidoreductase(oxaloacetate-decarboxylating), EC 1.1.1.38, 1.1.1.39, 1.1.1.40, 4.1.1.3
   NAD + L-Malate <-> NADH + CO2 + Pyruvate  (cytosol)

5. (S)-Malate:NADP+ oxidoreductase(oxaloacetate-decarboxylating), EC 1.1.1.38, 1.1.1.39, 1.1.1.40, 4.1.1.3
   NADP + L-Malate <-> NADPH + CO2 + Pyruvate  (cytosol)

6. (R)-Lactate:NAD+ oxidoreductase, EC 1.1.1.28
   NADH + Pyruvate + H+ -> NAD + D-Lactate  (cytosol)

7. NTP:pyruvate O2-phosphotransferase, EC 2.7.1.40
   Phosphoenolpyruvate + NDP -> Pyruvate + NTP  (cytosol)

8. Oxaloacetate carboxy-lyase, EC 4.1.1.3
   Oxaloacetate + H+ -> CO2 + Pyruvate  (cytosol)

9. Acetyl-CoA:propanoate CoA-transferase, EC 2.8.3.1
   Acetyl-CoA + Propionate <-> Acetate + Propionyl-CoA  (cytosol)

10. S-(2-Hydroxyacyl)glutathione hydrolase, EC 3.1.2.6
   H2O + (R)-S-Lactoylglutathione -> GSH + H+ + D-Lactate  (cytosol)

11. (R)-S-Lactoylglutathione methylglyoxal-lyase (isomerizing), EC 4.4.1.5
   (R)-S-Lactoylglutathione -> GSH + 2-Oxopropanal  (cytosol)

12. (R)-Lactaldehyde:NAD+ oxidoreductase, EC 1.1.1.78, 1.1.1.79, 1.1.1.21
   NADH + H+ + 2-Oxopropanal -> NAD + D-Lactaldehyde  (cytosol)